A KEGG organism pathway
Organism: Natranaeroarchaeum sulfidigenes (Prokaryotes > Archaea > Methanobacteriota > Natranaeroarchaeum)
The steps and any description are KEGG's general ones. This genome's genes are matched to them by orthology.

[Reactions]
- 3-Hydroxyanthranilate => Cinnavalininate. 2 3-Hydroxyanthranilate + 4 Oxygen <=> Cinnavalininate + 2 Superoxide + 2 Hydrogen peroxide + 2 H+ (R02670, EC 1.11.1.21). Catalysed by catalase-peroxidase: katG (AArcS_0730).
- Indole-3-acetaldehyde => Indole-3-acetate. Indole-3-acetaldehyde + NAD+ + H2O <=> Indole-3-acetate + NADH + H+ (R02678, EC 1.2.1.3). Catalysed by aldehyde dehydrogenase (NAD+): putA3 (AArcS_2069).
- (Indol-3-yl)acetamide => Indole-3-acetate. (Indol-3-yl)acetamide + H2O <=> Indole-3-acetate + Ammonia (R03096, EC 3.5.1.4). Catalysed by amidase: fmdA3 (AArcS_1856).
- 2-Oxoadipate => Glutaryl-CoA. 2-Oxoadipate + CoA + NAD+ <=> Glutaryl-CoA + CO2 + NADH + H+ (R01933, EC 1.2.1.-). Catalysed by dihydrolipoyl dehydrogenase: lpd (AArcS_0307), lpd2 (AArcS_1467).
- Glutaryl-CoA => Crotonoyl-CoA. Glutaryl-CoA + Electron-transferring flavoprotein <=> Crotonoyl-CoA + Reduced electron-transferring flavoprotein + CO2 (R02488, EC 1.3.8.6). Catalysed by glutaryl-CoA dehydrogenase: caiA3 (AArcS_0762).
- Acetoacetyl-CoA => Acetyl-CoA. 2 Acetyl-CoA <=> CoA + Acetoacetyl-CoA (R00238, EC 2.3.1.16, 2.3.1.9). Catalysed by acetyl-CoA C-acetyltransferase: paaJ (AArcS_0621), paaJ3 (AArcS_1554).
- 5-Hydroxyindoleacetaldehyde => 5-Hydroxyindoleacetate. 5-Hydroxyindoleacetaldehyde + NAD+ + H2O <=> 5-Hydroxyindoleacetate + H+ + NADH (R04903, EC 1.2.1.3). Catalysed by aldehyde dehydrogenase (NAD+): putA3.

Name of this pathway: Tryptophan metabolism - Natranaeroarchaeum sulfidigenes
KEGG pathway hara00380
Class: Metabolism > Amino acid metabolism
